Pathway figure: The mechanistic pathway for compounds 5 and 10
Paper: PMC3681655
